Protoheme biosynthesis in Pseudooceanicola spongiae

Class: Porphyrin-containing compound metabolism. Proteins placed by automatic annotation (unreviewed entries).

Sub-pathway: protoheme from protoporphyrin-IX
Step 1 of 1: protoporphyrin ferrochelatase (EC 4.98.1.1); coproporphyrin ferrochelatase (EC 4.99.1.9). Genes: hemH (F3W81_15270, A0A7L9WRB0)
  heme b + 2 H(+) = protoporphyrin IX + Fe(2+) [RHEA:22584]
  Fe-coproporphyrin III + 2 H(+) = coproporphyrin III + Fe(2+) [RHEA:49572]
